Glutamate metabolism in Mailhella massiliensis Marseille P3199
Subsystem of EMBL GEMs Mailhella massiliensis Marseille P3199, a genome-scale metabolic model of Mailhella massiliensis Marseille P3199. It holds 3 reactions and 3 genes.
The model file names no subsystems; reactions are grouped by the subsystem or pathway that their identifiers have in BiGG, VMH, KEGG or MetaCyc, so a group may be only a fragment of its pathway.

reaction | equation | compartment | EC | gene rule | PMID
Glutamine synthetase | ATP + L-Glutamate + Ammonium → ADP + L-Glutamine + H+ + Phosphate | cytosol | 6.3.1.2 | WP_083717544.1 | -
Glutamate Decarboxylase | L-Glutamate + H+ → 4-Aminobutanoate + CO2 | cytosol | 4.1.1.15 | WP_077071667.1 | -
Glutamate dehydrogenase (NADP) | L-Glutamate + H2O + NADP+ ⇌ 2-Oxoglutarate + H+ + NADPH + Ammonium | cytosol | 1.4.1.4 | WP_077073753.1 | -

Genes: WP_083717544.1, WP_077071667.1, WP_077073753.1